Organism: Secale cereale
Source: MapMan bin assignment (PLAZA 5.0)

Genes assigned to this bin (1):
- GWHGASIY032918

MapMan bin: Chromatin organisation > post-translational histone modification > histone acetylation > NuA4 histone acetyltransferase complex > Piccolo module > component EAF6
Identifier: 12.3.1.1.1.2
Parent bin: Chromatin organisation > post-translational histone modification > histone acetylation > NuA4 histone acetyltransferase complex > Piccolo module
